Predicted complex CNP-NMI
Organism: Homo sapiens
Complex Portal accession: CPX-18338

Components:
1. CNP (Myelin protein CNP, UniProt P09543)
2. NMI (N-myc-interactor, UniProt Q13287)

hu.MAP: huMAP3_05981.1
Evidence: machine learning method evidence used in automatic assertion (ECO:0008004)